Organism: Streptomyces xiamenensis. Proteins placed by automatic annotation (unreviewed entries).

Member: N-acetylmuramic acid 6-phosphate etherase (EC 4.2.1.126). Genes: murQ (SXIM_31740, A0A0F7FVI1)
  N-acetyl-D-muramate 6-phosphate + H2O = N-acetyl-D-glucosamine 6-phosphate + (R)-lactate [RHEA:26410]

Pathway: N-acetylmuramate degradation (amino-sugar metabolism) in Streptomyces xiamenensis.
